Organism: Boechera stricta
Source: BstrictaCyc enzyme list, placed on PMN pathways by enzyme name (computationally predicted pathway/genome database)

Reactions in order:
1. H2O + adenosine => D-ribofuranose + adenine (EC 3.2.2.7)
   enzyme: adenosine nucleosidase, encoded by Bostr.26527s0322, Bostr.26527s0323
2. adenine + 5-phospho-α-D-ribose 1-diphosphate => AMP + diphosphate (EC 2.4.2.7)
   enzyme: adenine phosphoribosyltransferase, encoded by Bostr.7867s0039, Bostr.15697s0074, Bostr.25463s0068, Bostr.23997s0013, Bostr.20129s0510

Genes (7): Bostr.26527s0322, Bostr.26527s0323, Bostr.7867s0039, Bostr.15697s0074, Bostr.25463s0068, Bostr.23997s0013, Bostr.20129s0510

This is the pathway adenine and adenosine salvage II

Identifier: PWY-6605
Synonyms: adenosine nucleosides salvage II
Pathway class: Adenine and Adenosine Salvage
Linked pathways: adenosine -> adenosine nucleotides degradation II
Evidence in the reference record: experimental

Summary (from the reference record of this pathway):
Adenosine nucleotides can be synthesized de novo. In that route AMP (AMP) is synthesized via inosine-5'-phosphate (IMP) and adenylo-succinate, which is converted to AMP by the action of adenylosuccinate lyase (see adenosine nucleotides de novo biosynthesis). Note that the free base adenine or the ribonucleoside adenosine are not produced via the de novo pathway. Many organisms can also recycle adenosine nucleotides by a combination of degradation and salvage pathways. The degradation pathways are responsible for the conversion of the nucleotides to the nucleoside (adenosine) and free base form (adenine), and further degradation to compounds that can be catabolized to basic building blocks (for example, see adenosine nucleotides degradation II). The pathway described here is found in both prokaryotic and eukaryotic organisms. In it the purine nucleoside is first hydrolyzed to ribose and an adenine base by nucleoside hydrolases. The bases are then converted to the mononucleotide form AMP by adenine-guanine phosphoribosyltransferase, which utilizes 5-phospho-α-D-ribose 1-diphosphate. The pathway has been described in both prokaryotes [PMID 4328693, 11027694] and green plants [PMID 861230, 12010467]. Other routes from adenosine to AMP are described in adenine and adenosine salvage I and adenine and adenosine salvage VI.
